Ubiquinone biosynthesis in Cohaesibacter celericrescens

Class: Cofactor biosynthesis. Proteins placed by automatic annotation (unreviewed entries).

Member: 4-hydroxybenzoate polyprenyltransferase (EC 2.5.1.39). Genes: ubiA (C0081_22945, A0A2N5XL85)
  all-trans-octaprenyl diphosphate + 4-hydroxybenzoate = 4-hydroxy-3-(all-trans-octaprenyl)benzoate + diphosphate [RHEA:27782]
Member: 2-methoxy-6-polyprenyl-1,4-benzoquinol methylase (EC 2.1.1.201); demethylmenaquinone methyltransferase (EC 2.1.1.163). Genes: ubiE (C0081_14875, A0A2N5XP39)
  a 2-methoxy-6-(all-trans-polyprenyl)benzene-1,4-diol + S-adenosyl-L-methionine = a 5-methoxy-2-methyl-3-(all-trans-polyprenyl)benzene-1,4-diol + S-adenosyl-L-homocysteine + H(+) [RHEA:28286]
  a 2-demethylmenaquinol + S-adenosyl-L-methionine = a menaquinol + S-adenosyl-L-homocysteine + H(+) [RHEA:42640]
Other members. Genes: ubiB (C0081_14870, A0A2N5XNU5), C0081_15545 (A0A2N5XP49), ubiV (C0081_08255, A0A2N5XT77), ubiU (C0081_08260, A0A2N5XTA3), C0081_10015 (A0A2N5XTA7)
